Glyoxylate and dicarboxylate metabolism - Mycobacterium adipatum
KEGG pathway madi00630
Organism: Mycobacterium adipatum (Prokaryotes > Bacteria > Actinomycetota > Mycobacterium)
Genes are placed on KEGG's reference pathway by orthology. The organism may not use every step.
Only part of this genome's gene assignments is listed here.
Class: Metabolism > Carbohydrate metabolism

[Glyoxylate cycle (module M00012, complete in this genome)]
1. Acetyl-CoA + Oxaloacetate <=> Citrate. Citrate + CoA <=> Acetyl-CoA + H2O + Oxaloacetate (R00351, EC 2.3.3.1). Catalysed by citrate synthase: A7U43_08235, A7U43_08255.
2. Citrate <=> cis-Aconitate. Citrate <=> cis-Aconitate + H2O (R01325, EC 4.2.1.3). Catalysed by aconitate hydratase A / 2-methylisocitrate dehydratase: A7U43_17375.
3. cis-Aconitate <=> Isocitrate. Isocitrate <=> cis-Aconitate + H2O (R01900, EC 4.2.1.3). Catalysed by aconitate hydratase A / 2-methylisocitrate dehydratase: A7U43_17375.
4. Isocitrate => Glyoxylate. Isocitrate <=> Succinate + Glyoxylate (R00479, EC 4.1.3.1). Catalysed by isocitrate/methylisocitrate lyase: A7U43_14790, A7U43_26580.
5. Acetyl-CoA + Glyoxylate <=> (S)-Malate. (S)-Malate + CoA <=> Acetyl-CoA + H2O + Glyoxylate (R00472, EC 2.3.3.9). Catalysed by malate synthase: A7U43_15175.
6. (S)-Malate <=> Oxaloacetate. (S)-Malate + NAD+ <=> Oxaloacetate + NADH + H+ (R00342, EC 1.1.1.37). Catalysed by malate dehydrogenase: A7U43_15305.

[Propanoyl-CoA metabolism, propanoyl-CoA => succinyl-CoA (module M00741, complete in this genome)]
1. Propanoyl-CoA => (S)-Methylmalonyl-CoA. ATP + Propanoyl-CoA + HCO3- <=> ADP + Orthophosphate + (S)-Methylmalonyl-CoA (R01859, EC 6.4.1.3). Catalysed by acetyl-CoA/propionyl-CoA/long-chain acyl-CoA carboxylase, biotin carboxylase, biotin carboxyl carrier protein: A7U43_23255; acetyl-CoA/propionyl-CoA carboxylase carboxyl transferase subunit: A7U43_13125; propionyl-CoA/long-chain acyl-CoA carboxylase carboxyl transferase subunit: A7U43_23220; acyl-CoA carboxylase epsilon subunit: A7U43_23225.
2. (S)-Methylmalonyl-CoA => (R)-Methylmalonyl-CoA. (R)-Methylmalonyl-CoA <=> (S)-Methylmalonyl-CoA (R02765, EC 5.1.99.1). Catalysed by methylmalonyl-CoA/ethylmalonyl-CoA epimerase: A7U43_10800.
3. (R)-Methylmalonyl-CoA <=> Succinyl-CoA (R00833, EC 5.4.99.2). Catalysed by methylmalonyl-CoA mutase: A7U43_17285, A7U43_17290; methylmalonyl-CoA mutase, N-terminal domain: A7U43_11025; methylmalonyl-CoA mutase, C-terminal domain: A7U43_11030.

[Further reactions]
  Acetyl-CoA => Acetoacetyl-CoA. 2 Acetyl-CoA <=> CoA + Acetoacetyl-CoA (R00238, EC 2.3.1.9). Catalysed by acetyl-CoA C-acetyltransferase: A7U43_01025, A7U43_05675, A7U43_07065, A7U43_07945, A7U43_08430, A7U43_09150, A7U43_10805, A7U43_11065, A7U43_15300, A7U43_21185, A7U43_21285, A7U43_22705, A7U43_24440, A7U43_27805.
  (2S)-Ethylmalonyl-CoA <=> (2R)-Ethylmalonyl-CoA (R09979, EC 5.1.99.1). Catalysed by methylmalonyl-CoA/ethylmalonyl-CoA epimerase: A7U43_10800.
  2-Phosphoglycolate => Glycolate. 2-Phosphoglycolate + H2O <=> Glycolate + Orthophosphate (R01334, EC 3.1.3.18). Catalysed by phosphoglycolate phosphatase: A7U43_13330.
  Glycolate + Oxygen <=> Glyoxylate + Hydrogen peroxide (R00475, EC 1.1.3.15). Catalysed by glycolate dehydrogenase FAD-linked subunit: A7U43_10180.
  Hydrogen peroxide => Oxygen. 2 Hydrogen peroxide <=> Oxygen + 2 H2O (R00009, EC 1.11.1.6). Catalysed by catalase: A7U43_08490, A7U43_08790, A7U43_21350.
  Glycine => L-Serine. 5,10-Methylenetetrahydrofolate + Glycine + H2O <=> Tetrahydrofolate + L-Serine (R00945, EC 2.1.2.1). Catalysed by glycine hydroxymethyltransferase: A7U43_09255.
  Glycine => Ammonia. Glycine + Tetrahydrofolate + NAD+ <=> 5,10-Methylenetetrahydrofolate + Ammonia + CO2 + NADH + H+ (R01221, EC 1.4.1.27). Catalysed by glycine cleavage system P protein (glycine dehydrogenase): A7U43_15155; dihydrolipoyl dehydrogenase: A7U43_26615; glycine cleavage system T protein (aminomethyltransferase): A7U43_13525.
  Oxalate => Formate. Oxalate <=> Formate + CO2 (R00522, EC 4.1.1.2). Catalysed by oxalate decarboxylase: A7U43_20735.
  Formate <=> CO2. Formate + NAD+ <=> H+ + CO2 + NADH (R00519, EC 1.17.1.9). Catalysed by formate dehydrogenase major subunit: A7U43_26740; formate dehydrogenase iron-sulfur subunit: A7U43_26735.
  2-Oxoglutarate + Glyoxylate => 2-Hydroxy-3-oxoadipate. 2-Hydroxy-3-oxoadipate + CO2 <=> 2-Oxoglutarate + Glyoxylate (R00474, EC 2.2.1.5). Catalysed by multifunctional 2-oxoglutarate metabolism enzyme: kgd (A7U43_10085).
  Glycolate => Glyoxylate. Glycolate + Acceptor <=> Glyoxylate + Reduced acceptor (R00476, EC 1.1.99.14). Catalysed by glycolate dehydrogenase FAD-linked subunit: A7U43_10180.
  L-Glutamate => L-Glutamine. ATP + L-Glutamate + Ammonia <=> ADP + Orthophosphate + L-Glutamine (R00253, EC 6.3.1.2). Catalysed by glutamine synthetase: A7U43_05360, A7U43_12025, A7U43_13425, A7U43_13465, A7U43_15445, A7U43_19535, A7U43_22010.
  Hydroxypyruvate <=> 2-Hydroxy-3-oxopropanoate (R01394, EC 5.3.1.22). Catalysed by hydroxypyruvate isomerase: A7U43_12125, A7U43_22540.
  D-Glycerate => 2-Phospho-D-glycerate. D-Glycerate + ATP <=> 2-Phospho-D-glycerate + ADP (R08572, EC 2.7.1.165). Catalysed by glycerate 2-kinase: A7U43_13560, A7U43_19295.
  Acetate => Acetyl-CoA. ATP + Acetate + CoA <=> AMP + Diphosphate + Acetyl-CoA (R00235, EC 6.2.1.1). Catalysed by acetyl-CoA synthetase: A7U43_06015, A7U43_08320.
  N-Formylderivatives => Formate. Formamide + H2O <=> Formate + Ammonia (R00524, EC 3.5.1.49). Catalysed by formamidase: A7U43_06965.
  N-Formylderivatives => Formate. 10-Formyltetrahydrofolate + H2O <=> Formate + Tetrahydrofolate (R00944, EC 3.5.1.10). Catalysed by formyltetrahydrofolate deformylase: A7U43_16545.
  N-Formylderivatives => Formate. N,N-Dimethylformamide + H2O <=> Dimethylamine + Formate (R02509, EC 3.5.1.56). Catalysed by N,N-dimethylformamidase small subunit: A7U43_27860.

[Modules complete in this genome]
  Glyoxylate cycle (M00012)
  Propanoyl-CoA metabolism, propanoyl-CoA => succinyl-CoA (M00741)
  Glycine cleavage system (M00621)
